One subsystem of EMBL GEMs Saccharomonospora viridis DSM 43017, a genome-scale metabolic model of Saccharomonospora viridis DSM 43017: 10 reactions and 5 genes.
The model file names no subsystems; reactions are grouped by the subsystem or pathway that their identifiers have in BiGG, VMH, KEGG or MetaCyc, so a group may be only a fragment of its pathway.

- H2O + Two linked disacharide pentapeptide and tripeptide murein units (uncrosslinked, middle of chain) → D-Alanine + Two linked disacharide tetrapeptide and tripeptide murein units (uncrosslinked, middle of chain) in the periplasm. Murein D,D-carboxypeptidase (murein5p3p) (periplasm) (EC 3.4.16.4), encoded by WP_015787839.1.
- 2 Undecaprenyl-diphospho-N-acetylmuramoyl-(N-acetylglucosamine)-L-ala-D-glu-meso-2,6-diaminopimeloyl-D-ala-D-ala [cytosol] → 2 H+ [cytosol] + 2 Undecaprenyl diphosphate [cytosol] + Two linked disacharide pentapeptide murein units (uncrosslinked, middle of chain) [periplasm]. Murein polymerizing transglycosylase, encoded by WP_015787889.1 or WP_085979511.1 or (WP_015787889.1 and WP_015788213.1).
- Two linked disacharide pentapeptide murein units (uncrosslinked, middle of chain) → D-Alanine + Two disacharide linked murein units, pentapeptide crosslinked tetrapeptide (A2pm->D-ala) (middle of chain) in the periplasm. Murein crosslinking transpeptidase 1A:(A2pm->D-ala) (periplasm), encoded by WP_012795561.1 or WP_015787889.1.
- H2O + Two disacharide linked murein units, pentapeptide crosslinked tetrapeptide (A2pm->D-ala) (middle of chain) → D-Alanine + Two disacharide linked murein units, tetrapeptide corsslinked tetrapeptide (A2pm->D-ala) (middle of chain) in the periplasm. Murein D,D-carboxypeptidase (murein5px4p) (periplasm) (EC 3.4.16.4), encoded by WP_015787839.1.
- Two linked disacharide pentapeptide murein units (uncrosslinked, middle of chain) → D-Alanyl-D-alanine + Two disacharide linked murein units, pentapeptide corsslinked tripeptide (A2pm->A2pm) (middle of chain) in the periplasm. Murein crosslinking transpeptidase 1B:(A2pm->A2pm) (periplasm), encoded by WP_012795561.1 or WP_015787889.1.
- H2O + Two linked disacharide pentapeptide murein units (uncrosslinked, middle of chain) → D-Alanine + Two linked disacharide pentapeptide and tetrapeptide murein units (uncrosslinked, middle of chain) in the periplasm. Murein D,D-carboxypeptidase (murein5p5p) (periplasm) (EC 3.4.16.4), encoded by WP_015787839.1.
- H2O + Two linked disacharide pentapeptide and tetrapeptide murein units (uncrosslinked, middle of chain) → D-Alanine + Two linked disacharide tetrapeptide murein units (uncrosslinked, middle of chain) in the periplasm. Murein D,D-carboxypeptidase (murein5p4p) (periplasm) (EC 3.4.16.4), encoded by WP_015787839.1.
- Undecaprenyl-diphospho-N-acetylmuramoyl-(N-acetylglucosamine)-L-ala-D-glu-meso-2,6-diaminopimeloyl-D-ala-D-ala [cytosol] + Two linked disacharide pentapeptide murein units (uncrosslinked, middle of chain) [periplasm] → H+ [cytosol] + Undecaprenyl diphosphate [cytosol] + Three linked disacharide pentapeptide murein units (uncrosslinked, middle of chain) [periplasm]. Murein polymerizing transglycosylase 2 (three linked units), encoded by WP_015787889.1 or (WP_015787889.1 and WP_015788213.1).
- Three linked disacharide pentapeptide murein units (uncrosslinked, middle of chain) → 2 D-Alanine + Three disacharide linked murein units (pentapeptide crosslinked tetrapeptide (A2pm->D-ala) tetrapeptide corsslinked tetrapeptide (A2pm->D-ala)) (middle of chain) in the periplasm. Murein crosslinking transpeptidase 1A:(A2pm->D-ala) (periplasm), encoded by WP_012795561.1 or WP_015787889.1.
- H2O + Three disacharide linked murein units (pentapeptide crosslinked tetrapeptide (A2pm->D-ala) tetrapeptide corsslinked tetrapeptide (A2pm->D-ala)) (middle of chain) → D-Alanine + Three disacharide linked murein units (tetrapeptide crosslinked tetrapeptide (A2pm->D-ala) & tetrapeptide corsslinked tetrapeptide (A2pm->D-ala)) (middle of chain) in the periplasm. Murein D,D-carboxypeptidase (murein5px4px4p) (periplasm) (EC 3.4.16.4), encoded by WP_015787839.1.

Genes: WP_012795561.1, WP_015787889.1, WP_015787839.1, WP_085979511.1, WP_015788213.1

Subsystem: Murein Biosynthesis